Organism: Homo sapiens

Predicted complexes listed under this subunit:
ST6GAL1, [this subunit] [hu.MAP2, hu.MAP3]

Subunit: ARFGEF3